Organism: Terasakiella magnetica. Proteins placed by automatic annotation (unreviewed entries).

Other members. Genes: lspA (MTBPR1_40094, A0A1C3RIH6)

Pathway: lipoprotein biosynthesis (signal peptide cleavage) (protein modification) in Terasakiella magnetica.
